A KEGG organism pathway
Organism: Ornithorhynchus anatinus (platypus) (Eukaryotes > Animals > Mammals > Monotremata)
Genes are placed on KEGG's reference pathway by orthology. The organism may not use every step.

Reaction sequence 1 (genes listed for only part of it)
Step 1: Heparan sulfate <=> (GlcA)2 (GlcN)1 (GlcNAc)1 (LIdoA)1 (S)4. Heparan sulfate + H2O <=> Heparan sulfate + G13034 (R07811, EC 3.2.1.-). Catalysed by heparanase 2: HPSE2 (100076734).
Step 2: (GlcA)2 (GlcN)1 (GlcNAc)1 (LIdoA)1 (S)4 => (GlcA)2 (GlcN)1 (GlcNAc)1 (LIdoA)1 (S)3. G13034 + H2O <=> G13035 + Sulfate (R07812, EC 3.1.6.13). Catalysed by iduronate 2-sulfatase: IDS (100081812).
Step 3: (GlcA)2 (GlcN)1 (GlcNAc)1 (LIdoA)1 (S)3 => (GlcA)2 (GlcN)1 (GlcNAc)1 (S)3. G13035 + H2O <=> G13036 + L-Iduronic acid (R07813, EC 3.2.1.76). Catalysed by L-iduronidase: IDUA (100083541).
Step 4: (GlcA)2 (GlcN)1 (GlcNAc)1 (S)3 => (GlcA)2 (GlcN)1 (GlcNAc)1 (S)2. G13036 + H2O <=> G13037 + Sulfate (R07814, EC 3.10.1.1). Catalysed by N-sulfoglucosamine sulfohydrolase: SGSH (100079215).
Step 5: (GlcA)2 (GlcN)1 (GlcNAc)1 (S)2 => (GlcA)2 (GlcNAc)2 (S)2. Acetyl-CoA + G13037 <=> CoA + G13038 (R07815, EC 2.3.1.78). Catalysed by heparan-alpha-glucosaminide N-acetyltransferase: HGSNAT (100086649).
Step 6: (GlcA)2 (GlcNAc)2 (S)2 => (GlcA)2 (GlcNAc)1 (S)2. G13038 + H2O <=> G13039 + N-Acetyl-D-glucosamine (R07816, EC 3.2.1.50). Catalysed by alpha-N-acetylglucosaminidase: NAGLU (114814960).
Step 7: (GlcA)2 (GlcNAc)1 (S)2 => (GlcA)2 (GlcNAc)1 (S)1. Reaction R07817. No gene is listed for this step.
Step 8: (GlcA)2 (GlcNAc)1 (S)1 => (GlcA)1 (GlcNAc)1 (S)1. G13040 + H2O <=> G09660 + D-Glucuronate (R07818, EC 3.2.1.31). Catalysed by beta-glucuronidase: 100074325, GUSB (100089771).
Step 9: (GlcA)1 (GlcNAc)1 (S)1 => (GlcA)1 (GlcNAc)1. G09660 + H2O <=> G02632 + Sulfate (R07819, EC 3.1.6.14). Catalysed by N-acetylglucosamine-6-sulfatase: GNS (100076329).

Reaction sequence 2 (genes listed for only part of it)
Step 1: Keratan sulfate => (Gal)2 (GlcNAc)2 (S)3. Reaction R07805. No gene is listed for this step.
Step 2: (Gal)2 (GlcNAc)2 (S)3 => (Gal)2 (GlcNAc)2 (S)2. G01945 + H2O <=> G01977 + Sulfate (R07806, EC 3.1.6.4). Catalysed by N-acetylgalactosamine-6-sulfatase: GALNS (100089863).
Step 3: (Gal)2 (GlcNAc)2 (S)2 => (Gal)1 (GlcNAc)2 (S)2. G01977 + H2O <=> G13073 + D-Galactose (R07807, EC 3.2.1.23). Catalysed by beta-galactosidase: GLB1 (100084405).
Step 4: (Gal)1 (GlcNAc)2 (S)2 => (Gal)1 (GlcNAc)2 (S)1. G13073 + H2O <=> G13074 + Sulfate (R07808, EC 3.1.6.14). Catalysed by N-acetylglucosamine-6-sulfatase: GNS.
Step 5: (Gal)1 (GlcNAc)2 (S)1 => (Gal)1 (GlcNAc)1 (S)1. G13074 + H2O <=> G01391 + N-Acetyl-D-glucosamine (R07809, EC 3.2.1.52). Catalysed by hexosaminidase: HEXB (100082841), HEXA (100680900).
- Alternative to steps 4-5: (Gal)1 (GlcNAc)2 (S)2 => (Gal)1 (GlcNAc)1 (S)1. G13073 + H2O <=> G01391 + N-Acetyl-D-glucosamine 6-sulfate (R07810, EC 3.2.1.52). Catalysed by hexosaminidase: HEXB, HEXA.

Reaction sequence 3 (genes listed for only part of it)
Step 1: Dermatan sulfate => (GalNAc)2 (GlcA)1 (LIdoA)1 (S)3. Reaction R07820. No gene is listed for this step.
Step 2: (GalNAc)2 (GlcA)1 (LIdoA)1 (S)3 => (GalNAc)2 (GlcA)1 (LIdoA)1 (S)2. G13041 + H2O <=> G13042 + Sulfate (R07821, EC 3.1.6.13). Catalysed by iduronate 2-sulfatase: IDS.
Step 3: (GalNAc)2 (GlcA)1 (LIdoA)1 (S)2 => (GalNAc)2 (GlcA)1 (S)2. G13042 + H2O <=> G12336 + L-Iduronic acid (R07822, EC 3.2.1.76). Catalysed by L-iduronidase: IDUA.
Step 4: (GalNAc)2 (GlcA)1 (S)2 => (GalNAc)2 (GlcA)1 (S)1. G12336 + H2O <=> G13043 + Sulfate (R07823, EC 3.1.6.12). Catalysed by arylsulfatase B: ARSB (100088121).
Step 5: (GalNAc)2 (GlcA)1 (S)1 => DWA-2. G13043 + H2O <=> DWA-2 + N-Acetylgalactosamine (R07824, EC 3.2.1.35). Catalysed by hyaluronoglucosaminidase: SPAM1 (100076578), HYAL4 (100076538), HYAL1 (100078017), 100076503.

Further reactions
- (GalNAc)2 (GlcA)1 (S)2 => DWA-2. G12336 + H2O <=> DWA-2 + N-Acetylgalactosamine 4-sulfate (R07825, EC 3.2.1.35). Catalysed by hyaluronoglucosaminidase: SPAM1, HYAL4, HYAL1, 100076503.
- Hyaluronic acid => (GlcA)2 (GlcNAc)2. Hyaluronic acid + H2O <=> Hyaluronic acid + G00526 (R10905, EC 3.2.1.35). Catalysed by hyaluronoglucosaminidase: SPAM1, HYAL4, HYAL1, 100076503.
- (GlcA)2 (GlcNAc)2 => (GlcA)1 (GlcNAc)2. G00526 + H2O <=> G00711 + D-Glucuronate (R10830, EC 3.2.1.31). Catalysed by beta-glucuronidase: 100074325, GUSB.

This pathway is Glycosaminoglycan degradation - Ornithorhynchus anatinus (platypus).
KEGG pathway oaa00531
Class: Metabolism > Glycan biosynthesis and metabolism

Modules complete in this genome
- Dermatan sulfate degradation (M00076)
- Chondroitin sulfate degradation (M00077)
- Heparan sulfate degradation (M00078)
- Keratan sulfate degradation (M00079)
